A KEGG organism pathway
Organism: Candidatus Bathyarchaeota archaeon BA2 (Prokaryotes > Archaea > Bathyarchaeota > unclassified Bathyarchaeota)
Projected from a reference pathway through KEGG orthologs, so not all of it need apply to this organism.
Only part of this genome's gene assignments is listed here.

[Reaction sequence 1 (genes listed for only part of it)]
Step 1: Glycine + NAD+ => ADP-5-ethyl-4-methylthiazole-2-carboxylate. NAD+ + Glycine + Hydrogen sulfide <=> Nicotinamide + ADP-5-ethyl-4-methylthiazole-2-carboxylate + 3 H2O (R12026, EC 2.4.2.59). Catalysed by sulfide-dependent adenosine diphosphate thiazole synthase: AOA66_0043.
Step 2: ADP-5-ethyl-4-methylthiazole-2-carboxylate => 2-(2-Carboxy-4-methylthiazol-5-yl)ethyl phosphate. Reaction R10711.
Step 3: New starting compound: Aminoimidazole ribotide => 4-Amino-2-methyl-5-(phosphooxymethyl)pyrimidine. Aminoimidazole ribotide + S-Adenosyl-L-methionine <=> 4-Amino-2-methyl-5-(phosphooxymethyl)pyrimidine + 5'-Deoxyadenosine + L-Methionine + Formate + CO (R03472, EC 4.1.99.17). Catalysed by phosphomethylpyrimidine synthase: AOA66_1211.
Step 4: 4-Amino-2-methyl-5-(phosphooxymethyl)pyrimidine => 4-Amino-5-hydroxymethyl-2-methylpyrimidine diphosphate. ATP + 4-Amino-2-methyl-5-(phosphooxymethyl)pyrimidine <=> ADP + 4-Amino-5-hydroxymethyl-2-methylpyrimidine diphosphate (R04509, EC 2.7.4.7). Catalysed by hydroxymethylpyrimidine kinase / phosphomethylpyrimidine kinase / thiamine-phosphate diphosphorylase: thiDN (AOA66_0398).
Step 5: 4-Amino-5-hydroxymethyl-2-methylpyrimidine diphosphate + 2-(2-Carboxy-4-methylthiazol-5-yl)ethyl phosphate => Thiamin monophosphate. 4-Amino-5-hydroxymethyl-2-methylpyrimidine diphosphate + 2-(2-Carboxy-4-methylthiazol-5-yl)ethyl phosphate <=> Thiamin monophosphate + Diphosphate + CO2 (R10712, EC 2.5.1.3). Catalysed by hydroxymethylpyrimidine kinase / phosphomethylpyrimidine kinase / thiamine-phosphate diphosphorylase: thiDN.
Step 6: Thiamin monophosphate => Thiamin diphosphate. ATP + Thiamin monophosphate <=> ADP + Thiamin diphosphate (R00617, EC 2.7.4.16). Catalysed by thiamine-monophosphate kinase: AOA66_0422.

[Reaction sequence 2 (genes listed for only part of it)]
Step 1: 5-(2-Hydroxyethyl)-4-methylthiazole => 4-Methyl-5-(2-phosphooxyethyl)thiazole. Reaction R04448.
Step 2: New starting compound: 4-Amino-5-hydroxymethyl-2-methylpyrimidine => 4-Amino-2-methyl-5-(phosphooxymethyl)pyrimidine. ATP + 4-Amino-5-hydroxymethyl-2-methylpyrimidine <=> ADP + 4-Amino-2-methyl-5-(phosphooxymethyl)pyrimidine (R03471, EC 2.7.1.49). Catalysed by hydroxymethylpyrimidine kinase / phosphomethylpyrimidine kinase / thiamine-phosphate diphosphorylase: thiDN.
Step 3: 4-Amino-2-methyl-5-(phosphooxymethyl)pyrimidine => 4-Amino-5-hydroxymethyl-2-methylpyrimidine diphosphate. Reaction R04509 (thiDN), as in step 4 of reaction sequence 1.
Step 4: 4-Amino-5-hydroxymethyl-2-methylpyrimidine diphosphate + 4-Methyl-5-(2-phosphooxyethyl)thiazole => Thiamin monophosphate. 4-Amino-5-hydroxymethyl-2-methylpyrimidine diphosphate + 4-Methyl-5-(2-phosphooxyethyl)thiazole <=> Diphosphate + Thiamin monophosphate (R03223, EC 2.5.1.3). Catalysed by hydroxymethylpyrimidine kinase / phosphomethylpyrimidine kinase / thiamine-phosphate diphosphorylase: thiDN.

[Further reactions]
- Adenylyl-[sulfur-carrier protein] => Thiocarboxy-[sulfur-carrier protein]. [Enzyme]-S-sulfanylcysteine + Adenylyl-[sulfur-carrier protein] + Reduced acceptor <=> AMP + Thiocarboxy-[sulfur-carrier protein] + [Enzyme]-cysteine + Acceptor (R07461, EC 2.8.1.4). Catalysed by tRNA uracil 4-sulfurtransferase: AOA66_1311.
- Thiamin diphosphate => Thiamin monophosphate. Thiamin diphosphate + H2O <=> Thiamin monophosphate + Orthophosphate (R00615, EC 3.6.1.15). Catalysed by nucleoside-triphosphatase: AOA66_1040.
- Thiamin diphosphate => Thiamin triphosphate. Thiamin diphosphate + ADP <=> Thiamin triphosphate + AMP (R11319, EC 2.7.4.3). Catalysed by adenylate kinase: adk (AOA66_1062), adkA (AOA66_1262).

This pathway is Thiamine metabolism - Candidatus Bathyarchaeota archaeon BA2.
KEGG pathway barb00730
Class: Metabolism > Metabolism of cofactors and vitamins

[Modules complete in this genome]
- Thiamine biosynthesis, archaea, AIR (+ NAD+) => TMP/TPP (M00896)
